Cell cycle organisation > DNA replication > preinitiation > origin recognition complex > component ORC6
Schrenkiella parvula, MapMan bin assignment (PLAZA 5.0)

Identifier: 13.2.1.1.6
Parent bin: Cell cycle organisation > DNA replication > preinitiation > origin recognition complex

Genes assigned to this bin (2):
- Sp1g21940
- Sp5g24800
